Target: A0A8I5Y0T0
Organism: Rattus norvegicus (translated from human by orthology)
Evidence: text mining, prediction, high-throughput screens or automatic expansion of pathway diagrams; not curated as such by hand
Identifier: A0A8I5Y0T0

Text-mined or predicted regulation:
- Transcription factors without a cited paper, each regulates transcription of A0A8I5Y0T0: A0A8I5ZMQ8, A6IHU9, Egr1, Epas1, Esr1, Ets1, Fos, Foxa1, Gata2, Gata3, Hnf4a, Mitf, Prdm14, Runx1, Tal1, Tfap2c [PAZAR, DoRothEA confidence D]